# LOC106334698 targets (part 2 of 2)

Organism: Brassica oleracea
Source: PlantRegMap

Genes with the motif in their promoter, continued:
LOC106294871, LOC106293571, LOC106317441, LOC106329074, LOC106301019, LOC106324669, LOC106323571, LOC106301425, LOC106311710, LOC106295701, LOC106307716, LOC106330187, LOC106328137, LOC106332041, LOC106335460, LOC106304666, LOC106323774, LOC106342669, LOC106298819, LOC106316578, LOC106334035, LOC106293603, LOC106319665, LOC106342700, LOC106294329,
LOC106301273, LOC106299815, LOC106336269, LOC106317479, LOC106310677, LOC106308420, LOC106331401, LOC106324128, LOC106324220, LOC106302634, LOC106301111, LOC106299884, LOC106314592, LOC106322704, LOC106323835, LOC106311491, LOC106343396, LOC106303018, LOC106301694, LOC106332431, LOC106296456, LOC106337034, LOC106341436, LOC106310268, LOC106320233,
LOC106306097, LOC106306133, LOC106332387, LOC106341522, LOC106305645, LOC106299841, LOC106295585, LOC106311776, LOC106324156, LOC106332976, LOC106327523, LOC106318472, LOC106334283, LOC106336662, LOC106335956, LOC106333781, LOC106316144, LOC106293720, LOC106341138, LOC106341209, LOC106311407, LOC106341318, LOC106312838, LOC106329250, LOC106329984,
LOC106295853, LOC106336683, LOC106317560, LOC106312428, LOC106299035, LOC106310761, LOC106342619, LOC106310659, LOC106340541, LOC106309464, LOC106337926, LOC106320166, LOC106329347, LOC106325489, LOC106292607, LOC106340278, LOC106300381, LOC106301651, LOC106303759, LOC106334846, LOC106320742, LOC106331420, LOC106298780, LOC106295024, LOC106317690,
LOC106323764, LOC106329405, LOC106297428, LOC106330235, LOC106324292, LOC106341052, LOC106328815, LOC106330166, LOC106336779, LOC106326287, LOC106328701, LOC106311954, LOC106301792, LOC106294410, LOC106331785, LOC106318997, LOC106333207, LOC106300319, LOC106334787, LOC106308417, LOC106333885, LOC106321435, LOC106331431, LOC106336848, LOC106340704,
LOC106296199, LOC106308076, LOC106341602, LOC106330949, LOC106327437, LOC106336284, LOC106326344, LOC106307531, LOC106311587, LOC106324822, LOC106336651, LOC106324044, LOC106312951, LOC106318540, LOC106332626, LOC106297390, LOC106326615, LOC106299559, LOC106328177, LOC106345095, LOC106300844, LOC106310320, LOC106308117, LOC106295045, LOC106343522,
LOC106305933, LOC106335005, LOC106315185, LOC106326398, LOC106303426, LOC106322250, LOC106308846, LOC106307983, LOC106337317, LOC106299791, LOC106308427, LOC106342726, LOC106329478, LOC106331057, LOC106310257, LOC106336824, LOC106339046, LOC106335241, LOC106320245, LOC106310044, LOC106326111, LOC106344383, LOC106299412, LOC106335521, LOC106343401,
LOC106297548, LOC106336923, LOC106321392, LOC106303188, LOC106296958, LOC106298606, LOC106334190, LOC106339675, LOC106324109, LOC106318478, LOC106304262, LOC106323490, LOC106320557, LOC106335694, LOC106337951, LOC106303130, LOC106304678, LOC106332891, LOC106323909, LOC106292183, LOC106292337, LOC106296724, LOC106300987, LOC106296992, LOC106313017,
LOC106293337, LOC106343948, LOC106298322, LOC106301081, LOC106340990, LOC106336188, LOC106301112, LOC106318896, LOC106321299, LOC106306150, LOC106310943, LOC106337751, LOC106297457, LOC106309582, LOC106324445, LOC106332627, LOC106324823, LOC106292564, LOC106301220, LOC106335923, LOC106335249, LOC106338617, LOC106301028, LOC106303764, LOC106333548,
LOC106334925, LOC106303297, LOC106335604, LOC106342474, LOC106331455, LOC106337731, LOC106317652, LOC106303011, LOC106312475, LOC106309547, LOC106327331, LOC106308202, LOC106324394, LOC106311583, LOC106304926, LOC106312076, LOC106332566, LOC106298743, LOC106299886, LOC106343218, LOC106306490, LOC106307831, LOC106292689, LOC106316732, LOC106319058,
LOC106339368, LOC106336150, LOC106311556, LOC106302562, LOC106327900, TRNAM-CAU, LOC106313467, LOC106338808, LOC106304699, LOC106328539, LOC106323144, LOC106336479, LOC106325701, LOC106304107, LOC106325274, LOC106298061, LOC106309266, LOC106306139, LOC106301011, LOC106297577, LOC106333816, LOC106332989, LOC106327445, LOC106333767, LOC106323361,
LOC106304807, LOC106308428, LOC106312372, LOC106293619, LOC106332327, LOC106342865, LOC106332859, LOC106336832, LOC106329132, LOC106328918, LOC106310237, LOC106331248, LOC106320356, LOC106324558, LOC106311403, LOC106309900, LOC106292312, LOC106293748, LOC106334819, LOC106295747, LOC106309769, LOC106298349, LOC106324104, LOC106293103, LOC106311798,
LOC106306984, LOC106336344, LOC106308761, LOC106331586, LOC106309034, LOC106317108, LOC106313368, LOC106317425, LOC106335966, LOC106341535, LOC106323510, LOC106319005, LOC106340672, LOC106299140, LOC106295467, LOC106340267, LOC106296171, LOC106293180, LOC106316359, LOC106293339, LOC106315652, LOC106334477, LOC106323270, LOC106303044, LOC106338997,
LOC106310788, LOC106330087, LOC106325372, LOC106331972, nad2, LOC106319779, LOC106305943, LOC106319434, LOC106319488, LOC106342079, LOC106321294, LOC106335189, LOC106333427, LOC106324303, LOC106325663, LOC106341161, LOC106294494, LOC106310239, LOC106324485, LOC106312208, LOC106296971, LOC106343385, TRNAA-UGC, LOC106339636, LOC106302884,
LOC106315338, LOC106317612, LOC106328609, LOC106293560, LOC106339805, nad4, LOC106309750, LOC106324643, LOC106292285, LOC106306707, LOC106309288, LOC106339407, LOC106319155, LOC106313291, LOC106333733, LOC106305611, LOC106306080, LOC106298058, LOC106292609, LOC106312235, LOC106331975, LOC106306185, LOC106303826, LOC106317541, LOC106319577,
LOC106341323, LOC106329702, LOC106305073, LOC106296674, LOC106330699, LOC106328870, LOC106325673, LOC106292504, LOC106316507, LOC106296872, LOC106312509, LOC106328671, LOC106344917, LOC106299991, LOC106323472, LOC106343369, LOC106317588, LOC106297021, TRNAR-CCU, LOC106330901, LOC106313847, LOC106314928, LOC106319456, LOC106311666, LOC106345019,
LOC106298652, LOC106302939, LOC106310281, LOC106340982, LOC106311647, LOC106342133, LOC106311673, LOC106337486, LOC106334890, LOC106315078, LOC106317418, LOC106298783, LOC106292675, LOC106292649, LOC106309294, LOC106337880, LOC106328587, LOC106306809, LOC106293008, LOC106328060, LOC106305893, LOC106335427, LOC106295683, LOC106300931, LOC106338188,
LOC106318133, LOC106297613, LOC106337036, LOC106298559, LOC106342799, LOC106330504, LOC106317075, LOC106297537, LOC106312799, LOC106315364, LOC106312222, LOC106296033, LOC106302872, LOC106331300, LOC106311665, LOC106338759, LOC106327584, LOC106316437, LOC106301374, LOC106328797, LOC106293753, LOC106299294, LOC106299288, LOC106321553, LOC106338592,
LOC106308758, LOC106339980, LOC106304988, LOC106333001, LOC106311858, LOC106325854, LOC106325188, LOC106314630, LOC106316395, LOC106299683, LOC106323646, LOC106292967, LOC106311480, LOC106340826, LOC106333509, LOC106310676, LOC106303344, LOC106312959, LOC106315635, LOC106324568, LOC106327343, LOC106323684, LOC106294798, LOC106327483, LOC106305262,
LOC106309692, LOC106302335, LOC106336793, LOC106340164, LOC106316690, LOC106313607, LOC106295889, LOC106320774, LOC106324530, LOC106328313, LOC106304196, LOC106300119, LOC106342104, LOC106320154, LOC106324718, LOC106329570, LOC106307159, LOC106325416, LOC106333316, LOC106330389, LOC106311555, LOC106323524, LOC106324909, LOC106342425, LOC106327557,
LOC106295510, LOC106335693, LOC106315351, LOC106331227, LOC106319838, LOC106343240, LOC106312471, LOC106309192, LOC106311669, LOC106334111, LOC106294732, LOC106306820, LOC106343570, LOC106315612, LOC106340915, LOC106294399, LOC106305517, LOC106294571, LOC106307316, LOC106332412, LOC106324227, LOC106321912, LOC106296438, LOC106321888, LOC106330126,
TRNAH-GUG, LOC106323284, LOC106325153, LOC106339606, LOC106326235, LOC106330720, LOC106306092, LOC106314655, LOC106342480, LOC106305384, LOC106318489, LOC106315521, LOC106308143, LOC106326461, LOC106300158, LOC106315187, LOC106305689, LOC106293318, LOC106292384, LOC106325276, LOC106342405, LOC106336079, LOC106315305, LOC106339257, LOC106342012,
LOC106336956, LOC106343717, LOC106339612, LOC106332445, LOC106304327, LOC106305872, LOC106297977, LOC106299077, LOC106326751, LOC106343776, LOC106324974, LOC106305029, LOC106341536, LOC106298345, LOC106329784, LOC106329422, LOC106335205, LOC106315964, LOC106310142, LOC106296777, LOC106299314, LOC106296805, LOC106326621, LOC106304075, LOC106338529,
LOC106323372, LOC106327171, LOC106339529, LOC106315609, LOC106339221, LOC106329673, LOC106321201, LOC106308044, LOC106327048, LOC106342128, LOC106338429, LOC106307844, LOC106340386, LOC106311081, LOC106335358, LOC106292898, LOC106341722, LOC106316308, LOC106304458, LOC106309442, LOC106342179, LOC106309413, LOC106340178, LOC106301598, LOC106331524,
LOC106324500, LOC106312090, LOC106336118, LOC106306747, LOC106301909, LOC106332017, LOC106321041, LOC106343247, LOC106318984, LOC106337447, LOC106301514, LOC106298364, LOC106339949, LOC106312909, LOC106309297, LOC106326681, LOC106296881, LOC106335137, LOC106308771, LOC106318957, LOC106332168, LOC106340913, LOC106320880, LOC106339988, LOC106320186,
LOC106324252, LOC106310151, LOC106299386, LOC106312331, LOC106337600, LOC106293839, LOC106341474, LOC106313197, LOC106335885, LOC106330429, LOC106305881, LOC106314079, LOC106339599, LOC106294614, LOC106339706, LOC106315687, LOC106320940, LOC106297989, LOC106342421, LOC106315593, LOC106343191, LOC106337354, LOC106343957, LOC106334108, LOC106325312,
LOC106342429, LOC106302719, LOC106334393, LOC106301790, LOC106335063, LOC106340274, LOC106301461, LOC106321157, LOC106316200, LOC106298222, LOC106301150, LOC106300057, LOC106296408, LOC106299823, LOC106337149, LOC106302233, TRNAA-CGC, LOC106326371, LOC106341980, LOC106332816, LOC106309468, LOC106342863, LOC106324878, LOC106315054, LOC106298108,
LOC106318581, LOC106320160, LOC106311387, LOC106311635, LOC106313558, LOC106341641, LOC106310927, LOC106305519, LOC106295559, LOC106306303, LOC106321075, LOC106309324, LOC106316006, LOC106298741, LOC106315060, LOC106299907, LOC106301542, LOC106317499, LOC106329214, LOC106293725, LOC106315848, LOC106304869, LOC106313406, LOC106344932, LOC106307217,
LOC106302263, LOC106298674, LOC106301811, LOC106337032, LOC106313815, LOC106299170, LOC106333009, LOC106325316, TRNAP-UGG, LOC106333010, LOC106304411, LOC106318684, LOC106295789, LOC106337220, LOC106324632, LOC106343621, LOC106303226, LOC106315273, LOC106306596, LOC106294865, LOC106329514, LOC106311441, LOC106298138, LOC106329557, LOC106331738,
LOC106293068, LOC106341142, TRNAR-ACG, LOC106310693, LOC106317788, LOC106293807, LOC106333327, LOC106310594, LOC106332239, LOC106340581, LOC106336516, LOC106325492, LOC106293567, LOC106334162, LOC106302200, LOC106304144, LOC106322446, LOC106295942, TRNAR-CCG, LOC106337399, LOC106329177, LOC106333439, LOC106310715, LOC106293702, LOC106322573,
LOC106336679, LOC106301152, LOC106333371, LOC106316686, LOC106296868, LOC106306248, LOC106295652, LOC106294824, LOC106331386, LOC106300618, LOC106340954, LOC106339956, LOC106338767, LOC106300499, LOC106328555, LOC106308495, LOC106308439, LOC106295212, LOC106333336, LOC106318354, LOC106296228, LOC106302575, LOC106293483, LOC106302205, LOC106294811,
LOC106339223, LOC106325427, LOC106299809, LOC106321190, LOC106296567, LOC106320862, LOC106333476, LOC106335686, LOC106325410, LOC106344608, LOC106342868, LOC106308628, LOC106307775, LOC106311146, LOC106295805, LOC106344258, LOC106316901, LOC106299403, LOC106320452, LOC106337501, LOC106300435, LOC106307657, LOC106319055, LOC106322631, LOC106302148,
LOC106295486, LOC106340970, LOC106341895, LOC106343173, LOC106332491, LOC106306561, LOC106320841, LOC106293543, LOC106297406, LOC106339960, orf257, LOC106315818, LOC106338821, LOC106319981, LOC106300934, LOC106297693, LOC106314753, LOC106330534, LOC106297846, LOC106305548, LOC106313713, LOC106326677, LOC106340287, LOC106301878, LOC106344709,
LOC106299856, LOC106299003, LOC106315489, LOC106327631, LOC106321116, LOC106296799, LOC106340161, LOC106341338, LOC106338786, LOC106320687, LOC106306634, LOC106308425, LOC106327306, LOC106301319, LOC106312177, LOC106307589, LOC106305426, LOC106325926, LOC106300257, LOC106317132, LOC106307168, LOC106339695, LOC106297297, LOC106311865, LOC106314171,
LOC106323871, LOC106306650, LOC106339690, LOC106343899, LOC106300814, LOC106342308, LOC106331969, LOC106339770, LOC106310543, LOC106314284, LOC106341162, LOC106318509, LOC106339383, LOC106302433, LOC106302318, LOC106306160, LOC106300953, LOC106333808, LOC106296088, LOC106303948, LOC106319304, LOC106345041, LOC106314206, LOC106337715, LOC106314357,
LOC106340534, LOC106319710, LOC106317839, LOC106323204, LOC106323436, LOC106293502, LOC106317557, LOC106309262, LOC106325258, LOC106335539, LOC106325585, LOC106296268, LOC106307985, LOC106326921, LOC106318261, LOC106293275, LOC106327549, LOC106312068, LOC106318504, LOC106311297, LOC106315638, LOC106318961, LOC106318387, LOC106292719, LOC106338320,
LOC106328619, LOC106329454, LOC106306300, LOC106310958, LOC106317098, LOC106296933, LOC106341508, LOC106340680, LOC106312507, LOC106319346, LOC106333310, LOC106324496, TRNAG-UCC, LOC106311486, LOC106296455, LOC106340402, LOC106334707, LOC106292646, LOC106330471, LOC106344835, LOC106309519, LOC106339502, LOC106327535, LOC106295480, LOC106326096,
LOC106301076, LOC106292438, LOC106306718, LOC106336690, LOC106333218, LOC106307234, LOC106294212, LOC106298432, LOC106335522, LOC106344459, LOC106310849, LOC106311022, LOC106320182, LOC106305473, LOC106318369, LOC106313391, LOC106310838, LOC106343780, LOC106293756, TRNAT-UGU, LOC106326893, LOC106329727, LOC106339026, LOC106344546, LOC106344382,
LOC106331733, LOC106295371, LOC106341748, LOC106312210, LOC106339957, LOC106301837, LOC106309722, LOC106335712, LOC106314782, LOC106317293, LOC106334972, LOC106295094, LOC106312969, LOC106325951, LOC106293696, LOC106332270, LOC106343540
